# Phenylalanine, tyrosine and tryptophan biosynthesis - Lysinibacillus irui
KEGG pathway liu00400
Organism: Lysinibacillus irui (Prokaryotes > Bacteria > Bacilli > Lysinibacillus)
Derived from the reference map by orthology, which does not show that the pathway is active here.
Only part of this genome's gene assignments is listed here.
Class: Metabolism > Amino acid metabolism

Shikimate pathway, phosphoenolpyruvate + erythrose-4P => chorismate (module M00022, complete in this genome)
1) Phosphoenolpyruvate + D-Erythrose 4-phosphate => 2-Dehydro-3-deoxy-D-arabino-heptonate 7-phosphate. Phosphoenolpyruvate + D-Erythrose 4-phosphate + H2O <=> 2-Dehydro-3-deoxy-D-arabino-heptonate 7-phosphate + Orthophosphate (R01826, EC 2.5.1.54). Catalysed by 3-deoxy-7-phosphoheptulonate synthase / chorismate mutase: OU989_16640.
2) 2-Dehydro-3-deoxy-D-arabino-heptonate 7-phosphate => 3-Dehydroquinate. 2-Dehydro-3-deoxy-D-arabino-heptonate 7-phosphate <=> 3-Dehydroquinate + Orthophosphate (R03083, EC 4.2.3.4). Catalysed by 3-dehydroquinate synthase: aroB (OU989_06810).
3) 3-Dehydroquinate <=> 3-Dehydroshikimate. 3-Dehydroquinate <=> 3-Dehydroshikimate + H2O (R03084, EC 4.2.1.10). Catalysed by 3-dehydroquinate dehydratase II: aroQ (OU989_13985).
4) 3-Dehydroshikimate <=> Shikimate. Shikimate + NADP+ <=> 3-Dehydroshikimate + NADPH + H+ (R02413, EC 1.1.1.25). Catalysed by shikimate dehydrogenase: aroE (OU989_15220).
5) Shikimate => Shikimate 3-phosphate. ATP + Shikimate <=> ADP + Shikimate 3-phosphate (R02412, EC 2.7.1.71). Catalysed by shikimate kinase: OU989_14495.
6) Shikimate 3-phosphate <=> 5-O-(1-Carboxyvinyl)-3-phosphoshikimate. Phosphoenolpyruvate + Shikimate 3-phosphate <=> Orthophosphate + 5-O-(1-Carboxyvinyl)-3-phosphoshikimate (R03460, EC 2.5.1.19). Catalysed by 3-phosphoshikimate 1-carboxyvinyltransferase: aroA (OU989_06830).
7) 5-O-(1-Carboxyvinyl)-3-phosphoshikimate => Chorismate. 5-O-(1-Carboxyvinyl)-3-phosphoshikimate <=> Chorismate + Orthophosphate (R01714, EC 4.2.3.5). Catalysed by chorismate synthase: aroC (OU989_06805).

Tryptophan biosynthesis, chorismate => tryptophan (module M00023, complete in this genome)
1) Chorismate => Anthranilate. Chorismate + Ammonia <=> Anthranilate + Pyruvate + H2O (R00985, EC 4.1.3.27). Catalysed by anthranilate synthase component I: trpE (OU989_14595), OU989_15545; anthranilate synthase component II: OU989_14590. Alternatively: Chorismate + L-Glutamine <=> Anthranilate + Pyruvate + L-Glutamate (R00986, EC 4.1.3.27). Catalysed by anthranilate synthase component I: trpE, OU989_15545; anthranilate synthase component II: OU989_14590.
2) Anthranilate <=> N-(5-Phospho-D-ribosyl)anthranilate. N-(5-Phospho-D-ribosyl)anthranilate + Diphosphate <=> Anthranilate + 5-Phospho-alpha-D-ribose 1-diphosphate (R01073, EC 2.4.2.18). Catalysed by anthranilate phosphoribosyltransferase: trpD (OU989_15540).
3) N-(5-Phospho-D-ribosyl)anthranilate <=> 1-(2-Carboxyphenylamino)-1-deoxy-D-ribulose 5-phosphate (R03509, EC 5.3.1.24). Catalysed by phosphoribosylanthranilate isomerase: OU989_15530.
4) 1-(2-Carboxyphenylamino)-1-deoxy-D-ribulose 5-phosphate <=> Indoleglycerol phosphate. 1-(2-Carboxyphenylamino)-1-deoxy-D-ribulose 5-phosphate <=> Indoleglycerol phosphate + CO2 + H2O (R03508, EC 4.1.1.48). Catalysed by indole-3-glycerol phosphate synthase: trpC (OU989_15535).
5) Indoleglycerol phosphate <=> L-Tryptophan. L-Serine + Indoleglycerol phosphate <=> L-Tryptophan + D-Glyceraldehyde 3-phosphate + H2O (R02722, EC 4.2.1.20). Catalysed by tryptophan synthase alpha chain: trpA (OU989_15520); tryptophan synthase beta chain: trpB (OU989_02190), trpB (OU989_15525).

Phenylalanine biosynthesis, chorismate => phenylpyruvate => phenylalanine (module M00024, partly present)
1) Chorismate <=> Prephenate (R01715, EC 5.4.99.5). Catalysed by chorismate mutase: aroH (OU989_06815); chorismate mutase: OU989_15630; 3-deoxy-7-phosphoheptulonate synthase / chorismate mutase: OU989_16640.
2) Prephenate => Phenylpyruvate. Prephenate <=> Phenylpyruvate + H2O + CO2 (R01373, EC 4.2.1.51). Catalysed by prephenate dehydratase: pheA (OU989_15625).
3) Phenylpyruvate <=> L-Phenylalanine. L-Phenylalanine + 2-Oxoglutarate <=> Phenylpyruvate + L-Glutamate (R00694, EC 2.6.1.1, 2.6.1.9). Catalysed by aspartate aminotransferase: OU989_07305; histidinol-phosphate aminotransferase: hisC (OU989_06820).

Tyrosine biosynthesis, chorismate => HPP => tyrosine (module M00025, partly present)
1) Chorismate <=> Prephenate. Reaction R01715 (aroH, OU989_15630, OU989_16640), as in step 1 of module M00024.
2) Prephenate <=> 3-(4-Hydroxyphenyl)pyruvate. Prephenate + NAD+ <=> 3-(4-Hydroxyphenyl)pyruvate + CO2 + NADH + H+ (R01728, EC 1.3.1.12). Catalysed by prephenate dehydrogenase: OU989_06825.
3) 3-(4-Hydroxyphenyl)pyruvate <=> L-Tyrosine. L-Tyrosine + 2-Oxoglutarate <=> 3-(4-Hydroxyphenyl)pyruvate + L-Glutamate (R00734, EC 2.6.1.1, 2.6.1.9). Catalysed by aspartate aminotransferase: OU989_07305; histidinol-phosphate aminotransferase: hisC.

Further reactions
- L-Arogenate => L-Phenylalanine. L-Arogenate <=> L-Phenylalanine + H2O + CO2 (R00691, EC 4.2.1.51). Catalysed by prephenate dehydratase: pheA.
- Indoleglycerol phosphate <=> Indole. Indoleglycerol phosphate <=> Indole + D-Glyceraldehyde 3-phosphate (R02340, EC 4.2.1.20). Catalysed by tryptophan synthase alpha chain: trpA; tryptophan synthase beta chain: trpB.
- Indole => L-Tryptophan. L-Serine + Indole <=> L-Tryptophan + H2O (R00674, EC 4.2.1.20). Catalysed by tryptophan synthase alpha chain: trpA; tryptophan synthase beta chain: trpB.

Modules complete in this genome
- Shikimate pathway, phosphoenolpyruvate + erythrose-4P => chorismate (M00022)
- Tryptophan biosynthesis, chorismate => tryptophan (M00023)
